Glutathione metabolism in Fusobacterium hwasookii ChDC F206
Subsystem of 1307443.5 (emmamglass/PATHGENN), a genome-scale metabolic model of Fusobacterium hwasookii ChDC F206. It holds 3 reactions and 4 genes.
The model file names no subsystems; reactions are grouped by the subsystem or pathway that their identifiers have in BiGG, VMH, KEGG or MetaCyc, so a group may be only a fragment of its pathway.
Gene identifiers with a prefix, such as fhw:RN87_03070, appear to be sequence matches in KEGG and can belong to other species.

1. Cytosol Aminopeptidase, EC 3.4.11.1, 3.4.11.2, 3.4.11.23
   R-S-Cysteinylglycine + H2O <-> R-S-Alanine + Glycine  (cytosol)
   Genes: fhw:RN87_03070 or fhw:RN87_09705 or fhw:RN87_00545

2. L-cysteinylglycine dipeptidase, EC 3.4.11.1, 3.4.11.2, 3.4.11.23
   Cys-Gly + H2O <-> Glycine + L-Cysteine  (cytosol)
   Genes: fhw:RN87_03070 or fhw:RN87_09705 or fhw:RN87_00545

3. Glutathione Reductase (Nadph), EC 1.6.4.2, 1.8.1.7
   Oxidized glutathione + NADPH + H+ <-> NADP + 2 GSH  (cytosol)
   Genes: llm:llmg_2331

Genes: fhw:RN87_03070, fhw:RN87_09705, fhw:RN87_00545, llm:llmg_2331